O-Antigen nucleotide sugar biosynthesis - Vagococcus zengguangii
KEGG pathway vao00541
Organism: Vagococcus zengguangii (Prokaryotes > Bacteria > Bacilli > Vagococcus)
Derived from the reference map by orthology, which does not show that the pathway is active here.
Only part of this genome's gene assignments is listed here.
Class: Metabolism > Glycan biosynthesis and metabolism

dTDP-L-Rha biosynthesis, Glc-1P => dTDP-L-Rha (module M00793, complete in this genome)
Step 1: D-Glucose 1-phosphate => dTDP-glucose. dTTP + D-Glucose 1-phosphate <=> Diphosphate + dTDP-glucose (R02328, EC 2.7.7.24). Catalysed by glucose-1-phosphate thymidylyltransferase: rfbA (FA707_08545).
Step 2: dTDP-glucose => dTDP-4-oxo-6-deoxy-D-glucose. dTDP-glucose <=> dTDP-4-oxo-6-deoxy-D-glucose + H2O (R06513, EC 4.2.1.46). Catalysed by dTDP-glucose 4,6-dehydratase: rfbB (FA707_08535).
Step 3: dTDP-4-oxo-6-deoxy-D-glucose <=> dTDP-4-dehydro-beta-L-rhamnose (R06514, EC 5.1.3.13). Catalysed by dTDP-4-dehydrorhamnose 3,5-epimerase: rfbC (FA707_08540).
Step 4: dTDP-4-dehydro-beta-L-rhamnose => dTDP-L-rhamnose. dTDP-L-rhamnose + NADP+ <=> dTDP-4-dehydro-beta-L-rhamnose + NADPH + H+ (R02777, EC 1.1.1.133). Catalysed by dTDP-4-dehydrorhamnose reductase: rfbD (FA707_08530).

Further reactions
* UDP-N-acetyl-alpha-D-glucosamine => UDP-2-acetamido-4-dehydro-2,6-dideoxyglucose. UDP-N-acetyl-alpha-D-glucosamine <=> UDP-2-acetamido-4-dehydro-2,6-dideoxyglucose + H2O (R10266, EC 4.2.1.135). Catalysed by UDP-N-acetylglucosamine 4,6-dehydratase: FA707_08590.
* D-Glucose 1-phosphate <=> UDP-glucose. UTP + D-Glucose 1-phosphate <=> Diphosphate + UDP-glucose (R00289, EC 2.7.7.9). Catalysed by UTP--glucose-1-phosphate uridylyltransferase: galU (FA707_04245), galU (FA707_08510).
* N-Acetyl-alpha-D-glucosamine 1-phosphate => UDP-N-acetyl-alpha-D-glucosamine. UTP + N-Acetyl-alpha-D-glucosamine 1-phosphate <=> Diphosphate + UDP-N-acetyl-alpha-D-glucosamine (R00416, EC 2.7.7.23). Catalysed by bifunctional UDP-N-acetylglucosamine pyrophosphorylase / glucosamine-1-phosphate N-acetyltransferase: glmU (FA707_01385).

Modules complete in this genome
* dTDP-L-Rha biosynthesis, Glc-1P => dTDP-L-Rha (M00793)
